# Protein biosynthesis > ribosome biogenesis > large ribosomal subunit (LSU) > LSU processome > 60S ribosomal subunit cytoplasmic maturation > ribosome assembly factor (eIF6)

Organism: Oryza brachyantha
Source: MapMan bin assignment (PLAZA 5.0)

Genes assigned to this bin (2):
- LOC102714228 (eukaryotic translation initiation factor 6-2-like)
- LOC102708543 (eukaryotic translation initiation factor 6-2)

Identifier: 17.1.2.2.3.8
Parent bin: Protein biosynthesis > ribosome biogenesis > large ribosomal subunit (LSU) > LSU processome > 60S ribosomal subunit cytoplasmic maturation
